# Inositol phosphate metabolism - Methylocella tundrae
KEGG pathway mtun00562
Organism: Methylocella tundrae (Prokaryotes > Bacteria > Alphaproteobacteria > Methylocella)
Projected from a reference pathway through KEGG orthologs, so not all of it need apply to this organism.
Class: Metabolism > Carbohydrate metabolism

## Reactions
1D-myo-Inositol 3-phosphate => myo-Inositol. 1D-myo-Inositol 3-phosphate + H2O <=> myo-Inositol + Orthophosphate (R01187, EC 3.1.3.25). Catalysed by myo-inositol-1(or 4)-monophosphatase: MTUNDRAET4_0076, suhB (MTUNDRAET4_2234).
1-Phosphatidyl-D-myo-inositol => Inositol 1-phosphate. 1-Phosphatidyl-D-myo-inositol + H2O <=> Inositol 1-phosphate + 1,2-Diacyl-sn-glycerol (R03332, EC 3.1.4.3). Catalysed by phospholipase C: MTUNDRAET4_0210.1, plcN (MTUNDRAET4_2218).
Inositol 1-phosphate => myo-Inositol. Inositol 1-phosphate + H2O <=> myo-Inositol + Orthophosphate (R01185, EC 3.1.3.25). Catalysed by myo-inositol-1(or 4)-monophosphatase: MTUNDRAET4_0076, suhB.
Glycerone phosphate => D-Glyceraldehyde 3-phosphate. D-Glyceraldehyde 3-phosphate <=> Glycerone phosphate (R01015, EC 5.3.1.1). Catalysed by triosephosphate isomerase (TIM): tpiA (MTUNDRAET4_1098), tpiA (MTUNDRAET4_4258).
myo-Inositol 4-phosphate => myo-Inositol. myo-Inositol 4-phosphate + H2O <=> myo-Inositol + Orthophosphate (R01186, EC 3.1.3.25). Catalysed by myo-inositol-1(or 4)-monophosphatase: MTUNDRAET4_0076, suhB.

## Other genes on the map
MTUNDRAET4_3932: Phosphoesterase family protein [K21302; EC 3.1.3.64]
